Vesicle trafficking > ER export trafficking > Coat protein II (COPII) coatomer machinery > coat protein recruiting > guanyl-nucleotide exchange factor (Sec12)
Tripterygium wilfordii, MapMan bin assignment (PLAZA 5.0)

Identifier: 22.1.1.2.2
Parent bin: Vesicle trafficking > ER export trafficking > Coat protein II (COPII) coatomer machinery > coat protein recruiting

Genes assigned to this bin (2):
- TWI31G0575
- TWI75G1486
